Protein homeostasis > ubiquitin-proteasome system > ubiquitin-fold protein deconjugation > SUMO deconjugation > peptidase (DeSI)
Solanum lycopersicum, MapMan bin assignment (MapMan store resource 539)

Identifier: 19.2.3.2.5
Parent bin: Protein homeostasis > ubiquitin-proteasome system > ubiquitin-fold protein deconjugation > SUMO deconjugation

Genes assigned to this bin (1):
- LOC101257806 (uncharacterized LOC101257806)
